# Riboflavin metabolism - Herbiconiux salviae
KEGG pathway hea00740
Organism: Herbiconiux salviae (Prokaryotes > Bacteria > Actinomycetota > Herbiconiux)
Projected from a reference pathway through KEGG orthologs, so not all of it need apply to this organism.
Class: Metabolism > Metabolism of cofactors and vitamins

Riboflavin biosynthesis, plants and bacteria, GTP => riboflavin/FMN/FAD (module M00125, complete in this genome):
Step 1: GTP => 2,5-Diamino-6-(5-phospho-D-ribosylamino)pyrimidin-4(3H)-one. GTP + 4 H2O <=> Formate + 2,5-Diamino-6-(5-phospho-D-ribosylamino)pyrimidin-4(3H)-one + 2 Orthophosphate (R00425, EC 3.5.4.25). Catalysed by 3,4-dihydroxy 2-butanone 4-phosphate synthase / GTP cyclohydrolase II: ribA (HL652_13280).
Step 2: 2,5-Diamino-6-(5-phospho-D-ribosylamino)pyrimidin-4(3H)-one => 5-Amino-6-(5'-phosphoribosylamino)uracil. 2,5-Diamino-6-(5-phospho-D-ribosylamino)pyrimidin-4(3H)-one + H2O <=> 5-Amino-6-(5'-phosphoribosylamino)uracil + Ammonia (R03459, EC 3.5.4.26). Catalysed by diaminohydroxyphosphoribosylaminopyrimidine deaminase / 5-amino-6-(5-phosphoribosylamino)uracil reductase: ribD (HL652_13270).
Step 3: 5-Amino-6-(5'-phosphoribosylamino)uracil => 5-Amino-6-(5'-phospho-D-ribitylamino)uracil. 5-Amino-6-(5'-phospho-D-ribitylamino)uracil + NADP+ <=> 5-Amino-6-(5'-phosphoribosylamino)uracil + NADPH + H+ (R03458, EC 1.1.1.193). Catalysed by diaminohydroxyphosphoribosylaminopyrimidine deaminase / 5-amino-6-(5-phosphoribosylamino)uracil reductase: ribD.
Step 4: 5-Amino-6-(5'-phospho-D-ribitylamino)uracil => 5-Amino-6-(1-D-ribitylamino)uracil. 5-Amino-6-(5'-phospho-D-ribitylamino)uracil + H2O <=> 5-Amino-6-(1-D-ribitylamino)uracil + Orthophosphate (R07280, EC 3.1.3.104). Catalysed by 5-amino-6-(5-phospho-D-ribitylamino)uracil phosphatase: HL652_20535.
Step 5: New starting compound: D-Ribulose 5-phosphate => L-3,4-Dihydroxybutan-2-one 4-phosphate. D-Ribulose 5-phosphate <=> L-3,4-Dihydroxybutan-2-one 4-phosphate + Formate (R07281, EC 4.1.99.12). Catalysed by 3,4-dihydroxy 2-butanone 4-phosphate synthase / GTP cyclohydrolase II: ribA.
Step 6: 5-Amino-6-(1-D-ribitylamino)uracil + L-3,4-Dihydroxybutan-2-one 4-phosphate => 6,7-Dimethyl-8-(D-ribityl)lumazine. 5-Amino-6-(1-D-ribitylamino)uracil + L-3,4-Dihydroxybutan-2-one 4-phosphate <=> 6,7-Dimethyl-8-(D-ribityl)lumazine + 2 H2O + Orthophosphate (R04457, EC 2.5.1.78). Catalysed by 6,7-dimethyl-8-ribityllumazine synthase: HL652_13285.
Step 7: 6,7-Dimethyl-8-(D-ribityl)lumazine => Riboflavin. 2 6,7-Dimethyl-8-(D-ribityl)lumazine <=> Riboflavin + 5-Amino-6-(1-D-ribitylamino)uracil (R00066, EC 2.5.1.9). Catalysed by riboflavin synthase: HL652_13275.
Step 8: Riboflavin => FMN. ATP + Riboflavin <=> ADP + FMN (R00549, EC 2.7.1.26). Catalysed by riboflavin kinase / FMN adenylyltransferase: HL652_08985.
Step 9: FMN => FAD. ATP + FMN <=> Diphosphate + FAD (R00161, EC 2.7.7.2). Catalysed by riboflavin kinase / FMN adenylyltransferase: HL652_08985.

Further reactions:
- FMN => Reduced FMN. Reduced FMN + NADP+ <=> FMN + NADPH + H+ (R05706, EC 1.5.1.38). Catalysed by FMN reductase: HL652_08845, HL652_20685.

Modules complete in this genome:
- Riboflavin biosynthesis, plants and bacteria, GTP => riboflavin/FMN/FAD (M00125)
